Vancomycin resistance - Tenacibaculum retecalamus
KEGG pathway trt01502
Organism: Tenacibaculum retecalamus (Prokaryotes > Bacteria > Bacteroidota > Tenacibaculum)
The steps and any description are KEGG's general ones. This genome's genes are matched to them by orthology.
Only part of this genome's gene assignments is listed here.
Class: Human Diseases > Drug resistance: antimicrobial

Vancomycin (VCM) is a glycopeptide antibiotic agent that inhibits the synthesis of peptidolgycan in the production of bacterial cell walls. It is active in most Gram-positive bacteria and acts by binding to the D-Ala-D-Ala C-terminus of pentapeptide, thus blocking the addition of subunits to the peptidoglycan backbone. The resistance to VCM was first described among enterococci in the late 1980s in Europe. Subsequently, vancomycin-resistant enteococci (VRE) have been observed in many countries. The genes encoding resistance are carried on plasmids that can tranfer themselves from cell to cell and on tranponsons that can jump from plamids to the chromosome. Up to now, at least six resistance operon types are characterized, namely VanA, VanB, VanC, VanD, VanE and VanG. The VanA and VanB operons are detected on plasmids or in the chromosome, whereas the rest are found in the chromosome. In addition, Streptomyces, which is non-pathogenic, non-glycopeptide-producing actinomycete, also shows high-level resistance to VCM. In Streptomyces, novel genes (vanK and vanJ) are characterized with no counterparts found in the resistance clusters of pathogenic bacteria. The expression of vancomycin resistance pathway is induced by the VanS-VanR two component system, and D-Ala-D-Lac or D-Ala-D-Ser dipsipeptides are formed in place of D-Ala-D-Ala dipeptide. Thus, VCM cannot bind to pentadepsipeptide[D-Lac] or pentadepsipeptide[D-Ser]. The D-Ala-D-Lac variation shows high levels of resistance to VCM, especially in VanA type, wheras the D-Ala-D-Ser variation shows low levels of resistance. The modified pepidoglycan can interact with cross-linking enzymes (PBPs), thus cell wall is successfully formed.

Genes
* mraY (PG912_11535): phospho-N-acetylmuramoyl-pentapeptide-transferase [K01000; EC 2.7.8.13]
* alr (PG912_12340): alanine racemase [K01775; EC 5.1.1.1]
* PG912_08200: D-alanine--D-alanine ligase [K01921; EC 6.3.2.4]
* PG912_10765: UDP-N-acetylmuramoyl-tripeptide--D-alanyl-D-alanine ligase [K01929; EC 6.3.2.10]
* murG (PG912_11520): undecaprenyldiphospho-muramoylpentapeptide beta-N-acetylglucosaminyltransferase [K02563; EC 2.4.1.227]
* PG912_04185: M15 family metallopeptidase [K08641; EC 3.4.13.22]
